Vesicle trafficking > retrograde trafficking > Coat protein I (COPI) coatomer machinery > coat protein recruiting > ARF-GTPase activities > ARF-GTPase (ARFB1)
Glycine max, MapMan bin assignment (MapMan store resource 533)

Identifier: 22.2.1.2.1.2
Parent bin: Vesicle trafficking > retrograde trafficking > Coat protein I (COPI) coatomer machinery > coat protein recruiting > ARF-GTPase activities

Genes assigned to this bin (4):
- LOC100816276 (ADP-ribosylation factor-like)
- LOC100791271 (ADP-ribosylation factor-like protein)
- LOC100499903 (uncharacterized LOC100499903)
- LOC100305554 (uncharacterized LOC100305554)
